Organism: Granulosicoccus antarcticus IMCC3135, genome GCF_002215215.1 (Gammaproteobacteria); 10 of 10 orthologous groups of one pathway present.

- PyrB, Asparta (COG0540; Hte carbamoyltransferase, catalytic subunit): IMCC3135_RS05995 (WP_088916780.1, 328 aa)
- PyrC, Dihydroorotase (COG0418; EC 3.5.2.3): IMCC3135_RS11980 (WP_088917821.1, 347 aa)
- AllB, Dihydroorotase (COG0044; EC 3.5.2.3): IMCC3135_RS05990 (WP_088916779.1, 443 aa), IMCC3135_RS07985 (WP_088917124.1, 484 aa), IMCC3135_RS14135 (WP_088918216.1, 392 aa)
- PyrD, Dihydroorotate dehydrogenase (COG0167; EC 1.3.5.2): IMCC3135_RS04675 (WP_236994745.1, 348 aa), IMCC3135_RS07960 (WP_088917121.1, 432 aa)
- PyrE, Orotate phosphoribosyltransferase (COG0461; EC 2.4.2.10): IMCC3135_RS11985 (WP_088917822.1, 231 aa)
- PyrF, Orotidine-5'-phosphate decarboxylase (COG0284; EC 4.1.1.23): IMCC3135_RS25400 (WP_088920135.1, 266 aa)
- Adk, Adenylate kinase (COG0563; EC 2.7.4.3): IMCC3135_RS29265 (WP_088920805.1, 224 aa)
- PyrH, Uridylate kinase (COG0528; EC 2.7.4.22): IMCC3135_RS25230 (WP_088920114.1, 241 aa)
- Ndk, Nucleoside diphosphate kinase (COG0105; EC 2.7.4.6): IMCC3135_RS23780 (WP_088919858.1, 143 aa)
- PyrG, CTP synthase (UTP-ammonia lyase) (COG0504; EC 6.3.4.2): IMCC3135_RS23510 (WP_088919814.1, 573 aa)

Pathway or system: Pyrimidine biosynthesis.
